Purine metabolism - Corynebacterium incognitum
KEGG pathway cik00230
Organism: Corynebacterium incognitum (Prokaryotes > Bacteria > Actinomycetota > Corynebacterium)
Projected from a reference pathway through KEGG orthologs, so not all of it need apply to this organism.
Only part of this genome's gene assignments is listed here.
Class: Metabolism > Nucleotide metabolism

De novo purine biosynthesis, PRPP + glutamine => IMP (module M00048, complete in this genome)
(1) 5-Phospho-alpha-D-ribose 1-diphosphate + L-Glutamine => 5-Phosphoribosylamine. Reaction R01072.
(2) 5-Phosphoribosylamine => 5'-Phosphoribosylglycinamide. ATP + 5-Phosphoribosylamine + Glycine <=> ADP + Orthophosphate + 5'-Phosphoribosylglycinamide (R04144, EC 6.3.4.13). Catalysed by phosphoribosylamine---glycine ligase: purD (H0194_03870).
(3) 5'-Phosphoribosylglycinamide => 5'-Phosphoribosyl-N-formylglycinamide. Formate + ATP + 5'-Phosphoribosylglycinamide <=> ADP + Orthophosphate + 5'-Phosphoribosyl-N-formylglycinamide (R06974, EC 6.3.1.21). Catalysed by phosphoribosylglycinamide formyltransferase 2: purT (H0194_04300).
(4) 5'-Phosphoribosyl-N-formylglycinamide => 2-(Formamido)-N1-(5'-phosphoribosyl)acetamidine. ATP + 5'-Phosphoribosyl-N-formylglycinamide + L-Glutamine + H2O <=> ADP + Orthophosphate + 2-(Formamido)-N1-(5'-phosphoribosyl)acetamidine + L-Glutamate (R04463, EC 6.3.5.3). Catalysed by phosphoribosylformylglycinamidine synthase subunit PurS: purS (H0194_03840); phosphoribosylformylglycinamidine synthase subunit PurQ / glutaminase: purQ (H0194_03835); phosphoribosylformylglycinamidine synthase subunit PurL: purL (H0194_03830).
(5) 2-(Formamido)-N1-(5'-phosphoribosyl)acetamidine => Aminoimidazole ribotide. Reaction R04208.
(6) Aminoimidazole ribotide => 5-Carboxyamino-1-(5-phospho-D-ribosyl)imidazole. Reaction R07404.
(7) 5-Carboxyamino-1-(5-phospho-D-ribosyl)imidazole <=> 1-(5-Phospho-D-ribosyl)-5-amino-4-imidazolecarboxylate (R07405, EC 5.4.99.18). Catalysed by 5-(carboxyamino)imidazole ribonucleotide mutase: purE (H0194_08185).
(8) 1-(5-Phospho-D-ribosyl)-5-amino-4-imidazolecarboxylate <=> 1-(5'-Phosphoribosyl)-5-amino-4-(N-succinocarboxamide)-imidazole. Reaction R04591.
(9) 1-(5'-Phosphoribosyl)-5-amino-4-(N-succinocarboxamide)-imidazole <=> 1-(5'-Phosphoribosyl)-5-amino-4-imidazolecarboxamide. Reaction R04559.
(10) 1-(5'-Phosphoribosyl)-5-amino-4-imidazolecarboxamide => 1-(5'-Phosphoribosyl)-5-formamido-4-imidazolecarboxamide. 10-Formyltetrahydrofolate + 1-(5'-Phosphoribosyl)-5-amino-4-imidazolecarboxamide <=> Tetrahydrofolate + 1-(5'-Phosphoribosyl)-5-formamido-4-imidazolecarboxamide (R04560, EC 2.1.2.3). Catalysed by phosphoribosylaminoimidazolecarboxamide formyltransferase / IMP cyclohydrolase: purH (H0194_09055).
(11) 1-(5'-Phosphoribosyl)-5-formamido-4-imidazolecarboxamide <=> IMP. IMP + H2O <=> 1-(5'-Phosphoribosyl)-5-formamido-4-imidazolecarboxamide (R01127, EC 3.5.4.10). Catalysed by phosphoribosylaminoimidazolecarboxamide formyltransferase / IMP cyclohydrolase: purH.

Deoxyribonucleotide biosynthesis, ADP/GDP/CDP/UDP => dATP/dGTP/dCTP/dUTP (module M00053, complete in this genome)
(1) ADP => dADP. dADP + Thioredoxin disulfide + H2O <=> Thioredoxin + ADP (R02017, EC 1.17.4.1). Catalysed by ribonucleoside-diphosphate reductase alpha chain: nrdE (H0194_03560); ribonucleoside-diphosphate reductase beta chain: nrdF (H0194_03555).
(2) dADP <=> dATP. ATP + dADP <=> ADP + dATP (R01137, EC 2.7.4.6). Catalysed by nucleoside-diphosphate kinase: ndk (H0194_03115), ndk (H0194_03135).
(3) New starting compound: GDP => dGDP. dGDP + Thioredoxin disulfide + H2O <=> GDP + Thioredoxin (R02019, EC 1.17.4.1). Catalysed by ribonucleoside-diphosphate reductase alpha chain: nrdE; ribonucleoside-diphosphate reductase beta chain: nrdF.
(4) dGDP <=> dGTP. ATP + dGDP <=> ADP + dGTP (R01857, EC 2.7.4.6). Catalysed by nucleoside-diphosphate kinase: ndk.
(5) New starting compound: CDP => dCDP. dCDP + Thioredoxin disulfide + H2O <=> Thioredoxin + CDP (R02024, EC 1.17.4.1). Catalysed by ribonucleoside-diphosphate reductase alpha chain: nrdE; ribonucleoside-diphosphate reductase beta chain: nrdF.
(6) dCDP => dCTP. ATP + dCDP <=> ADP + dCTP (R02326, EC 2.7.4.6). Catalysed by nucleoside-diphosphate kinase: ndk.
(7) New starting compound: UDP => dUDP. dUDP + Thioredoxin disulfide + H2O <=> Thioredoxin + UDP (R02018, EC 1.17.4.1). Catalysed by ribonucleoside-diphosphate reductase alpha chain: nrdE; ribonucleoside-diphosphate reductase beta chain: nrdF.
(8) dUDP => dUTP. ATP + dUDP <=> ADP + dUTP (R02331, EC 2.7.4.6). Catalysed by nucleoside-diphosphate kinase: ndk.

Adenine ribonucleotide biosynthesis, IMP => ADP,ATP (module M00049, complete in this genome)
(1) IMP => N6-(1,2-Dicarboxyethyl)-AMP. GTP + IMP + L-Aspartate <=> GDP + Orthophosphate + N6-(1,2-Dicarboxyethyl)-AMP (R01135, EC 6.3.4.4). Catalysed by adenylosuccinate synthase: H0194_04305.
(2) N6-(1,2-Dicarboxyethyl)-AMP => AMP. Reaction R01083.
(3) AMP <=> ADP. Reaction R00127 or R00333.
(4) ADP <=> ATP. ATP + NDP <=> ADP + Nucleoside triphosphate (R00331, EC 2.7.4.6). Catalysed by nucleoside-diphosphate kinase: ndk.

Guanine ribonucleotide biosynthesis, IMP => GDP,GTP (module M00050, partly present)
(1) IMP => Xanthosine 5'-phosphate. Reaction R01130.
(2) Xanthosine 5'-phosphate => GMP. ATP + Xanthosine 5'-phosphate + Ammonia <=> AMP + Diphosphate + GMP (R01230, EC 6.3.5.2). Catalysed by GMP synthase (glutamine-hydrolysing): guaA (H0194_07800). Alternatively: ATP + Xanthosine 5'-phosphate + L-Glutamine + H2O <=> AMP + Diphosphate + GMP + L-Glutamate (R01231, EC 6.3.5.2). Catalysed by GMP synthase (glutamine-hydrolysing): guaA.
(3) GMP <=> GDP. ATP + GMP <=> ADP + GDP (R00332, EC 2.7.4.8). Catalysed by guanylate kinase: gmk (H0194_00675).
(4) GDP <=> GTP. ATP + GDP <=> ADP + GTP (R00330, EC 2.7.4.6). Catalysed by nucleoside-diphosphate kinase: ndk.

Further reactions
- Adenosine => Inosine. Adenosine + H2O <=> Inosine + Ammonia (R01560, EC 3.5.4.4). Catalysed by adenosine deaminase: H0194_08055; purine-nucleoside/S-methyl-5'-thioadenosine phosphorylase / adenosine deaminase: pgeF (H0194_02070).
- Inosine <=> Hypoxanthine. Inosine + Orthophosphate <=> Hypoxanthine + alpha-D-Ribose 1-phosphate (R01863, EC 2.4.2.1). Catalysed by purine-nucleoside/S-methyl-5'-thioadenosine phosphorylase / adenosine deaminase: pgeF.
- Guanosine <=> Guanine. Guanosine + Orthophosphate <=> Guanine + alpha-D-Ribose 1-phosphate (R02147, EC 2.4.2.1). Catalysed by purine-nucleoside/S-methyl-5'-thioadenosine phosphorylase / adenosine deaminase: pgeF.
- D-Ribose 5-phosphate => 5-Phospho-alpha-D-ribose 1-diphosphate. ATP + D-Ribose 5-phosphate <=> AMP + 5-Phospho-alpha-D-ribose 1-diphosphate (R01049, EC 2.7.6.1). Catalysed by ribose-phosphate pyrophosphokinase: H0194_09360.
- 1-(5'-Phosphoribosyl)-5-amino-4-imidazolecarboxamide <=> 5-Amino-4-imidazolecarboxyamide. 1-(5'-Phosphoribosyl)-5-amino-4-imidazolecarboxamide + Diphosphate <=> 5-Amino-4-imidazolecarboxyamide + 5-Phospho-alpha-D-ribose 1-diphosphate (R04378, EC 2.4.2.7). Catalysed by adenine phosphoribosyltransferase: H0194_00875.
- AMP => Adenine. AMP + H2O <=> Adenine + D-Ribose 5-phosphate (R00182, EC 3.2.2.4). Catalysed by AMP nucleosidase: amn (H0194_06085).
- Hypoxanthine => IMP. IMP + Diphosphate <=> Hypoxanthine + 5-Phospho-alpha-D-ribose 1-diphosphate (R01132, EC 2.4.2.8). Catalysed by hypoxanthine phosphoribosyltransferase: hpt (H0194_04095).
- Deoxyadenosine => Deoxyinosine. Deoxyadenosine + H2O <=> Deoxyinosine + Ammonia (R02556, EC 3.5.4.4). Catalysed by adenosine deaminase: H0194_08055.
- AMP <=> Adenine. AMP + Diphosphate <=> Adenine + 5-Phospho-alpha-D-ribose 1-diphosphate (R00190, EC 2.4.2.7). Catalysed by adenine phosphoribosyltransferase: H0194_00875.
- Adenosine <=> Adenine. Adenosine + Orthophosphate <=> Adenine + alpha-D-Ribose 1-phosphate (R01561, EC 2.4.2.1). Catalysed by purine-nucleoside/S-methyl-5'-thioadenosine phosphorylase / adenosine deaminase: pgeF.
- Xanthine => Xanthosine 5'-phosphate. Xanthosine 5'-phosphate + Diphosphate <=> Xanthine + 5-Phospho-alpha-D-ribose 1-diphosphate (R02142, EC 2.4.2.8). Catalysed by hypoxanthine phosphoribosyltransferase: hpt.
- Guanine => GMP. GMP + Diphosphate <=> Guanine + 5-Phospho-alpha-D-ribose 1-diphosphate (R01229, EC 2.4.2.8). Catalysed by hypoxanthine phosphoribosyltransferase: hpt.
- dGTP => dGMP. dGTP + H2O <=> dGMP + Diphosphate (R01855, EC 3.6.1.-). Catalysed by XTP/dITP diphosphohydrolase: rdgB (H0194_03495).
- dGMP <=> dGDP. ATP + dGMP <=> ADP + dGDP (R02090, EC 2.7.4.8). Catalysed by guanylate kinase: gmk.
- dZMP => dZDP. dZMP + ATP <=> dZDP + ADP (R12852, EC 2.7.4.8). Catalysed by guanylate kinase: gmk.
- dZDP => dZTP. dZDP + ATP <=> dZTP + ADP (R12853, EC 2.7.4.6). Catalysed by nucleoside-diphosphate kinase: ndk.
- IDP <=> ITP. ATP + IDP <=> ADP + ITP (R00722, EC 2.7.4.6). Catalysed by nucleoside-diphosphate kinase: ndk.
- ITP => IMP. ITP + H2O <=> IMP + Diphosphate (R00720, EC 3.6.1.66). Catalysed by XTP/dITP diphosphohydrolase: rdgB.
- XTP => Xanthosine 5'-phosphate. XTP + H2O <=> Xanthosine 5'-phosphate + Diphosphate (R02720, EC 3.6.1.66). Catalysed by XTP/dITP diphosphohydrolase: rdgB.
- dIDP <=> dITP. ATP + dIDP <=> ADP + dITP (R03530, EC 2.7.4.6). Catalysed by nucleoside-diphosphate kinase: ndk.
- dITP => 2'-Deoxyinosine 5'-phosphate. dITP + H2O <=> 2'-Deoxyinosine 5'-phosphate + Diphosphate (R03531, EC 3.6.1.66). Catalysed by XTP/dITP diphosphohydrolase: rdgB.

Modules complete in this genome
- De novo purine biosynthesis, PRPP + glutamine => IMP (M00048)
- Adenine ribonucleotide biosynthesis, IMP => ADP,ATP (M00049)
- Deoxyribonucleotide biosynthesis, ADP/GDP/CDP/UDP => dATP/dGTP/dCTP/dUTP (M00053)
- PRPP biosynthesis, ribose-5P => PRPP (M00005)
